One subsystem of Gut microbiome atlas model msp_1399, a genome-scale metabolic model of unclassified Clostridiales 6 (metagenomic species pangenome msp_1399): 5 reactions.
The model file names no subsystems; reactions are grouped by the subsystem or pathway that their identifiers have in BiGG, VMH, KEGG or MetaCyc, so a group may be only a fragment of its pathway.

reaction | equation | compartment | EC | gene rule | PMID
alpha-D-Glucoside glucohydrolase | H2O + Sucrose => D-Glucose + D-Fructose | cytosol | 3.2.1.20, 3.2.1.26, 3.2.1.48 | - | -
UDPglucose:alpha-D-galactose-1-phosphate uridylyltransferase | UDP-glucose + D-Galactose 1-phosphate <=> UDP-galactose + Glucose-1-phosphate | cytosol | 2.7.7.12 | - | -
UDP-D-galactopyranose furanomutase | UDP-galactose <=> UDP-D-galacto-1,4-furanose | cytosol | 5.4.99.9 | - | -
ATP:D-tagatose-6-phosphate 1-phosphotransferase | ATP + D-Tagatose 6-phosphate => ADP + D-Tagatose 1,6-biphosphate | cytosol | 2.7.1.11, 2.7.1.144, 2.7.1.145, 2.7.1.56 | - | -
N-Acetyl-D-galactosamine 6-phosphate amidohydrolase | H2O + N-Acetyl-D-galactosamine 6-phosphate => Acetate + D-Galactosamine 6-phosphate | cytosol | 3.5.1.25 | - | -

Subsystem: Galactose metabolism